Oxidative Phosphorylation in Dickeya dadantii 3937
Subsystem of KBase model GCF_000147055.1, a genome-scale metabolic model of Dickeya dadantii 3937. It holds 13 reactions and 40 genes.
The model file names no subsystems; reactions are grouped by the subsystem or pathway that their identifiers have in BiGG, VMH, KEGG or MetaCyc, so a group may be only a fragment of its pathway.

reaction | equation | compartment | EC | gene rule | PMID
rxn10118_c0: hydrogenase (ubiquinone-8: 2 protons) | 2 H+ [cytosol] + H2 [cytosol] + Ubiquinone-8 [cytosol] -> 2 H+ [extracellular space] + Ubiquinol-8 [cytosol] | several | 1.18.99.1 | (DDA3937_RS14255 and DDA3937_RS14240) or (DDA3937_RS07435 and DDA3937_RS08545 and DDA3937_RS06480) | -
rxn10126_c0: succinate dehyrdogenase | FADH2 + Ubiquinone-8 -> FAD + H+ + Ubiquinol-8 | cytosol | - | (DDA3937_RS18970 and DDA3937_RS18965 and DDA3937_RS06455 and DDA3937_RS06450) or DDA3937_RS06440 or DDA3937_RS06445 | -
rxn08976_c0: quinone reductase | NADH + H+ + 2-Demethylmenaquinone 8 -> NAD + 2-Demethylmenaquinol 8 | cytosol | 1.6.5.2, 1.6.5.3 | DDA3937_RS14875 and DDA3937_RS13040 and DDA3937_RS05235 | -
rxn10116_c0: Glucose dehydrogenase (ubiquinone-8 as acceptor) | H2O [cytosol] + D-Glucose [cytosol] + Ubiquinone-8 [extracellular space] -> H+ [cytosol] + GLCN [cytosol] + Ubiquinol-8 [extracellular space] | several | - | DDA3937_RS09390 | -
rxn10125_c0: NAD(P) transhydrogenase | NADH [cytosol] + NADP [cytosol] + 2 H+ [extracellular space] <-> NAD [cytosol] + NADPH [cytosol] + 2 H+ [cytosol] | several | 1.6.1.1 | (DDA3937_RS10965 and DDA3937_RS10960) or DDA3937_RS00975 | -
rxn10114_c0: formate dehydrogenase (quinone-8: 2 protons) | Formate [cytosol] + 3 H+ [cytosol] + Ubiquinone-8 [cytosol] -> CO2 [cytosol] + 2 H+ [extracellular space] + Ubiquinol-8 [cytosol] | several | 1.2.2.1 | DDA3937_RS14170 and DDA3937_RS07855 and DDA3937_RS07405 and DDA3937_RS14175 and DDA3937_RS07850 and DDA3937_RS07860 and DDA3937_RS14165 | -
rxn10120_c0: Nitrate reductase (Ubiquinol-8) | 2 H+ [cytosol] + Nitrate [cytosol] + Ubiquinol-8 [cytosol] -> H2O [cytosol] + 2 H+ [extracellular space] + Nitrite [cytosol] + Ubiquinone-8 [cytosol] | several | 1.7.99.4 | DDA3937_RS14085 or (DDA3937_RS11925 and DDA3937_RS11920 and DDA3937_RS11910 and DDA3937_RS11915) | -
rxn10121_c0: Nitrate reductase (Menaquinol-8) | 2 H+ [cytosol] + Nitrate [cytosol] + Menaquinol 8 [cytosol] <-> H2O [cytosol] + 2 H+ [extracellular space] + Nitrite [cytosol] + Menaquinone 8 [cytosol] | several | - | DDA3937_RS14090 or DDA3937_RS14085 or (DDA3937_RS11925 and DDA3937_RS11920 and DDA3937_RS11910 and DDA3937_RS11915) | -
rxn08971_c0: NADH dehydrogenase (menaquinone-8 & 0 protons) | NADH + H+ + Menaquinone 8 -> NAD + Menaquinol 8 | cytosol | 1.6.5.3 | DDA3937_RS14875 and DDA3937_RS13040 and DDA3937_RS05235 | -
rxn10806_c0: cytochrome oxidase bd (menaquinol-8: 2 protons) | 0.5 O2 [cytosol] + 2 H+ [cytosol] + Menaquinol 8 [cytosol] -> H2O [cytosol] + 2 H+ [extracellular space] + Menaquinone 8 [cytosol] | several | - | DDA3937_RS05615 or (DDA3937_RS08545 and DDA3937_RS06480) or DDA3937_RS05605 or (DDA3937_RS08550 and DDA3937_RS06485) or DDA3937_RS06440 or DDA3937_RS05600 or DDA3937_RS05610 | -
rxn08557_c0: glycerol-3-phosphate dehydrogenase (menaquinone-8) | Glycerol-3-phosphate + Menaquinone 8 -> Glycerone-phosphate + Menaquinol 8 | cytosol | 1.1.99.5 | DDA3937_RS19720 or (DDA3937_RS19810 and DDA3937_RS19805) | -
rxn10119_c0: Hydrogenase (menaquinone8: 2 protons) | 2 H+ [cytosol] + H2 [cytosol] + Menaquinone 8 [cytosol] -> 2 H+ [extracellular space] + Menaquinol 8 [cytosol] | several | 1.18.99.1 | DDA3937_RS14255 and DDA3937_RS14240 | -
rxn10117_c0: Hydrogenase (Demethylmenaquinone-8: 2 protons) | 2 H+ [cytosol] + H2 [cytosol] + 2-Demethylmenaquinone 8 [cytosol] -> 2 H+ [extracellular space] + 2-Demethylmenaquinol 8 [cytosol] | several | 1.18.99.1 | DDA3937_RS14255 and DDA3937_RS14240 | -